# Carbohydrate metabolism > starch metabolism > degradation > hydrolysis and phosphorolysis > plastidial alpha-glucan phosphorylase

Organism: Arabidopsis thaliana
Source: MapMan bin assignment (Mercator4 X4, Ensembl Plants 39)

Genes assigned to this bin (1):
- PHS2 (alpha-glucan phosphorylase 2)

Identifier: 3.2.2.3.4
Parent bin: Carbohydrate metabolism > starch metabolism > degradation > hydrolysis and phosphorolysis
